Organism: Mucilaginibacter psychrotolerans. Proteins placed by automatic annotation (unreviewed entries).

Member: glucuronate isomerase (EC 5.3.1.12). Genes: uxaC (E2R66_21325, A0A4Y8S840)
  D-glucuronate = D-fructuronate [RHEA:13049]
  aldehydo-D-galacturonate = keto-D-tagaturonate [RHEA:27702]
Member: mannonate dehydratase (EC 4.2.1.8). Genes: uxuA (E2R66_25755, A0A4Y8S4I5), uxuA (E2R66_12035, A0A4Y8SFV4)
  D-mannonate = 2-dehydro-3-deoxy-D-gluconate + H2O [RHEA:20097]

Pathway: pentose and glucuronate interconversion (carbohydrate metabolism) in Mucilaginibacter psychrotolerans.
